Fatty Acid Degradation in Tessaracoccus oleiagri CGMCC 1 9159
Subsystem of EMBL GEMs Tessaracoccus oleiagri CGMCC 1 9159, a genome-scale metabolic model of Tessaracoccus oleiagri CGMCC 1 9159. It holds 3 reactions and 3 genes.
The model file names no subsystems; reactions are grouped by the subsystem or pathway that their identifiers have in BiGG, VMH, KEGG or MetaCyc, so a group may be only a fragment of its pathway.

- Crotonoyl-CoA + H+ + NADH => Butanoyl-CoA + NAD+ in the cytosol. Acyl-CoA dehydrogenase (butanoyl-CoA) (EC 1.3.99.2), encoded by WP_093253597.1.
- H+ + Trans-Hex-2-enoyl-CoA + NADH => Hexanoyl-CoA (n-C6:0CoA) + NAD+ in the cytosol. Acyl-CoA dehydrogenase (hexanoyl-CoA) (EC 1.3.1.44), encoded by WP_093253597.1.
- ATP + CoA + Tetradecanoate (n-C14:0) => AMP + Diphosphate + Tetradecanoyl-CoA (n-C14:0CoA) in the cytosol. Fatty acid  CoA ligase  tetradecanoate, encoded by WP_093250958.1 or WP_093253601.1.

Genes: WP_093253597.1, WP_093250958.1, WP_093253601.1